# Redox homeostasis > tocopherol biosynthesis > tocopherol cyclase (VTE1/TC)

Organism: Medicago truncatula
Source: MapMan bin assignment (PLAZA 5.0)

Genes assigned to this bin (1):
- Medtr3g110160

Identifier: 10.6.5
Parent bin: Redox homeostasis > tocopherol biosynthesis
